Organism: Candidatus Melainabacteria bacterium, genome GCA_016699165.1 (Other_Bacteria); 11 of 27 orthologous groups of one pathway present.

- GspD, Type II/type III secretion systems/type IV pilus secretin GspD/PulD/PilQ/YscC/InvG/EscC/HrcC,GspD/ SctC family (COG1450): IPG59_18570 (QQR56972.1, 654 aa)
- GspE, Type II secretion system/type IV pilus assembly ATPase GspE/PulE/PilB (COG2804): IPG59_00305 (QQR57963.1, 701 aa), IPG59_05790 (QQR59005.1, 778 aa), IPG59_10200 (QQR59830.1, 473 aa)
- GspF, Type II secretion system/type IV pilus membrane platform protein GspF/PulF/PilC (COG1459): IPG59_00295 (QQR57962.1, 411 aa)
- GspL, Type II secretion system/type IV pilus alignment protein GspL/PulL/PilM (COG4972): IPG59_00270 (QQR57957.1, 578 aa)
- GspM, Type II secretion system/type IV pilus alignment protein GspM/PulM/PilN (COG3166): IPG59_00270 (QQR57957.1, 578 aa)
- GspO, Type II secretion system/type IV prepilin peptidase GspO/PulO/PilD (COG1989): IPG59_00275 (QQR57958.1, 405 aa)
- GspO, Type II secretion system/type IV prepilin peptidase GspO/PulO/PilD (COG2165): IPG59_09565 (QQR60189.1, 163 aa)
- PilO, Type II secretion system/type IV pilus alignment protein PilO (COG3167): IPG59_00265 (QQR57956.1, 238 aa)
- PilF, Type IV pilus assembly pilotin PilF, contains TPR repeats (COG3063): IPG59_00825 (QQR58061.1, 511 aa), IPG59_01060 (QQR58107.1, 492 aa), IPG59_01755 (QQR58241.1, 254 aa), IPG59_01900 (QQR58269.1, 361 aa), IPG59_02480 (QQR58382.1, 283 aa), IPG59_05210 (QQR58894.1, 432 aa), IPG59_05700 (QQR58987.1, 501 aa), IPG59_06025 (QQR59048.1, 341 aa), IPG59_06600 (QQR59155.1, 360 aa), IPG59_07985 (QQR59417.1, 353 aa), IPG59_09325 (QQR59669.1, 299 aa), IPG59_10130 (QQR59817.1, 207 aa), IPG59_15935 (QQR56486.1, 468 aa), IPG59_17430 (QQR56762.1, 389 aa), IPG59_18665 (QQR56989.1, 639 aa), IPG59_19405 (QQR57127.1, 382 aa), IPG59_20300 (QQR57295.1, 231 aa), IPG59_20635 (QQR57356.1, 558 aa), IPG59_22410 (QQR57691.1, 194 aa), IPG59_22890 (QQR57782.1, 487 aa)
- PilT, Type IV pilus retraction ATPase PilT/PilU (COG2805): IPG59_00300 (QQR60113.1, 400 aa)
- PilW, Type IV pilus minor pilin/pseudopilin PilW (COG4966): IPG59_05625 (QQR58972.1, 312 aa)
Not found in this genome: EpsS (COG6003), FimT (COG4970), GspC (COG3031), GspN (COG6001), GspS (COG6002), ComE (COG4796), PulJ (COG4795), FimV (COG3170), PilA (COG4969), PilE (COG4968), PilJ (COG6004), PilV (COG4967), PilX (COG4726), PilY1 (COG3419), PilX2 (COG6006), PilY2 (COG6005)

Pathway or system: Type II secretion/Type IV pili.
